Pathway: Citrate cycle (TCA cycle) - Gluconobacter thailandicus
KEGG pathway gti00020
Organism: Gluconobacter thailandicus (Prokaryotes > Bacteria > Alphaproteobacteria > Gluconobacter)
Projected from a reference pathway through KEGG orthologs, so not all of it need apply to this organism.
Class: Metabolism > Carbohydrate metabolism

[Citrate cycle, first carbon oxidation, oxaloacetate => 2-oxoglutarate (module M00010, complete in this genome)]
Step 1: Oxaloacetate + Acetyl-CoA <=> Citrate. Citrate + CoA <=> Acetyl-CoA + H2O + Oxaloacetate (R00351, EC 2.3.3.1). Catalysed by citrate synthase: FXF46_10540.
Step 2: Citrate <=> Isocitrate. Citrate <=> cis-Aconitate + H2O (R01325, EC 4.2.1.3). Catalysed by aconitate hydratase A / 2-methylisocitrate dehydratase: acnA (FXF46_03530). Then: Isocitrate <=> cis-Aconitate + H2O (R01900, EC 4.2.1.3). Catalysed by aconitate hydratase A / 2-methylisocitrate dehydratase: acnA. Alternatively: Citrate <=> Isocitrate (R01324, EC 4.2.1.3). Catalysed by aconitate hydratase A / 2-methylisocitrate dehydratase: acnA.
Step 3: Isocitrate <=> 2-Oxoglutarate. Isocitrate + NAD+ <=> 2-Oxoglutarate + CO2 + NADH + H+ (R00709, EC 1.1.1.41). Catalysed by isocitrate dehydrogenase (NAD+): FXF46_03525.

[Pyruvate oxidation, pyruvate => acetyl-CoA (module M00307, complete in this genome)]
Step 1: Pyruvate + Thiamin diphosphate => 2-(alpha-Hydroxyethyl)thiamine diphosphate. Pyruvate + Thiamin diphosphate <=> 2-(alpha-Hydroxyethyl)thiamine diphosphate + CO2 (R00014, EC 1.2.4.1). Catalysed by pyruvate dehydrogenase E1 component subunit alpha: pdhA (FXF46_13980); pyruvate dehydrogenase E1 component subunit beta: FXF46_13985.
Step 2: 2-(alpha-Hydroxyethyl)thiamine diphosphate + Enzyme N6-(lipoyl)lysine <=> [Dihydrolipoyllysine-residue acetyltransferase] S-acetyldihydrolipoyllysine + Thiamin diphosphate (R03270, EC 1.2.4.1). Catalysed by pyruvate dehydrogenase E1 component subunit alpha: pdhA; pyruvate dehydrogenase E1 component subunit beta: FXF46_13985.
Step 3: [Dihydrolipoyllysine-residue acetyltransferase] S-acetyldihydrolipoyllysine <=> Acetyl-CoA + Enzyme N6-(dihydrolipoyl)lysine. Acetyl-CoA + Enzyme N6-(dihydrolipoyl)lysine <=> CoA + [Dihydrolipoyllysine-residue acetyltransferase] S-acetyldihydrolipoyllysine (R02569, EC 2.3.1.12). Catalysed by pyruvate dehydrogenase E2 component (dihydrolipoyllysine-residue acetyltransferase): FXF46_13990.
Alternative to steps 1-3: Pyruvate => Acetyl-CoA. Pyruvate + CoA + NAD+ <=> Acetyl-CoA + CO2 + NADH + H+ (R00209, EC 1.2.1.104). Catalysed by pyruvate dehydrogenase E1 component subunit alpha: pdhA; pyruvate dehydrogenase E1 component subunit beta: FXF46_13985; dihydrolipoyl dehydrogenase: lpdA (FXF46_13995); pyruvate dehydrogenase E2 component (dihydrolipoyllysine-residue acetyltransferase): FXF46_13990.
Step 4: Enzyme N6-(dihydrolipoyl)lysine <=> Enzyme N6-(lipoyl)lysine. Enzyme N6-(dihydrolipoyl)lysine + NAD+ <=> Enzyme N6-(lipoyl)lysine + NADH + H+ (R07618, EC 1.8.1.4). Catalysed by dihydrolipoyl dehydrogenase: lpdA.

[Citrate cycle (TCA cycle, Krebs cycle) (module M00009, partly present)]
Step 1: Acetyl-CoA + Oxaloacetate <=> Citrate. Reaction R00351 (FXF46_10540), as in step 1 of module M00010.
Step 2: Citrate <=> Isocitrate. Reaction R01325 (acnA), as in step 2 of module M00010. Then: Reaction R01900 (acnA), as in step 2 of module M00010. Alternatively: Reaction R01324 (acnA), as in step 2 of module M00010.
Step 3: Isocitrate <=> 2-Oxoglutarate. Reaction R00709 (FXF46_03525), as in step 3 of module M00010.
Step 4: 2-Oxoglutarate + Enzyme N6-(lipoyl)lysine => [Dihydrolipoyllysine-residue succinyltransferase] S-succinyldihydrolipoyllysine. 2-Oxoglutarate + Thiamin diphosphate <=> 3-Carboxy-1-hydroxypropyl-ThPP + CO2 (R00621, EC 1.2.4.2). Catalysed by 2-oxoglutarate dehydrogenase E1 component: FXF46_04815. Then: 3-Carboxy-1-hydroxypropyl-ThPP + Enzyme N6-(lipoyl)lysine <=> [Dihydrolipoyllysine-residue succinyltransferase] S-succinyldihydrolipoyllysine + Thiamin diphosphate (R03316, EC 1.2.4.2). Catalysed by 2-oxoglutarate dehydrogenase E1 component: FXF46_04815. Alternatively: 2-Oxoglutarate + Enzyme N6-(lipoyl)lysine <=> [Dihydrolipoyllysine-residue succinyltransferase] S-succinyldihydrolipoyllysine + CO2 (R01700, EC 1.2.4.2). Catalysed by 2-oxoglutarate dehydrogenase E1 component: FXF46_04815.
Step 5: [Dihydrolipoyllysine-residue succinyltransferase] S-succinyldihydrolipoyllysine <=> Succinyl-CoA + Enzyme N6-(dihydrolipoyl)lysine. Succinyl-CoA + Enzyme N6-(dihydrolipoyl)lysine <=> CoA + [Dihydrolipoyllysine-residue succinyltransferase] S-succinyldihydrolipoyllysine (R02570, EC 2.3.1.61). Catalysed by 2-oxoglutarate dehydrogenase E2 component (dihydrolipoamide succinyltransferase): sucB (FXF46_05780).
Step 6: Enzyme N6-(dihydrolipoyl)lysine <=> Enzyme N6-(lipoyl)lysine. Reaction R07618 (lpdA), as in step 4 of module M00307.
Step 7: Succinyl-CoA <=> Succinate. Reaction R00405 or R00432 or R00727 or R10343. No gene is listed for this step.
Step 8: Succinate <=> Fumarate. Reaction R02164. No gene is listed for this step.
Step 9: Fumarate <=> (S)-Malate. (S)-Malate <=> Fumarate + H2O (R01082, EC 4.2.1.2). Catalysed by fumarate hydratase, class II: FXF46_08595.
Step 10: (S)-Malate => Oxaloacetate. (S)-Malate + Quinone <=> Oxaloacetate + Hydroquinone (R00361, EC 1.1.5.4). Catalysed by malate dehydrogenase (quinone): mqo (FXF46_11005).

[Modules complete in this genome]
Citrate cycle, first carbon oxidation, oxaloacetate => 2-oxoglutarate (M00010)
Pyruvate oxidation, pyruvate => acetyl-CoA (M00307)
